# External stimuli response > temperature

Organism: Aquilegia oxysepala
Source: MapMan bin assignment (PLAZA 5.0)

External stimuli response > temperature > sensing and signalling (4):
Aqoxy4G00005, Aqoxy4G00145, Aqoxy6G00418, Aqoxy3G03560

External stimuli response > temperature > heat response (5):
Aqoxy3G00451, Aqoxy3G02221, Aqoxy5G00088, Aqoxy6G00459, Aqoxy6G02759

External stimuli response > temperature > cold response (16):
Aqoxy7G00459, Aqoxy1G01803, Aqoxy463s001, Aqoxy7G02290, Aqoxy1G02019, Aqoxy5G01801, Aqoxy7G00460, Aqoxy1G03063, Aqoxy2G01363, Aqoxy5G03169, Aqoxy2G01364, Aqoxy4G00458, Aqoxy7G00461, Aqoxy1G04025, Aqoxy6G02222, Aqoxy1G03682

Identifier: 26.4
Parent bin: External stimuli response
Child terms with annotated genes: External stimuli response > temperature > sensing and signalling (4); External stimuli response > temperature > heat response (5); External stimuli response > temperature > cold response (16)
